Pathway: O-Antigen nucleotide sugar biosynthesis - Plautia stali symbiont
KEGG pathway psts00541
Organism: Plautia stali symbiont (Prokaryotes > Bacteria > Enterobacteria > unclassified Enterobacteriaceae)
Derived from the reference map by orthology, which does not show that the pathway is active here.
Class: Metabolism > Glycan biosynthesis and metabolism

The O-antigen is a repetitive glycan polymer with a repeat unit of two to six sugar residues, and comprises the outermost and immunogenic domain of the lipopolysaccharide (map00540). Most of the sugar residues are derived from nucleotide sugars and the genes for their biosynthesis seem to be well conserved among Gram-negative bacterial species. They include UDP-sugars synthesized from Glc-1P via UDP-Glc or from GlcNAc-1P via UDP-GlcNAc, GDP-sugars synthesized from Fru-6P via GDP-Man, and dTDP-sugars and CDP-sugars synthesized from Glc-1P via dTDP-Glc and CDP-Glc, respectively. CMP-sugars are also synthesized from UDP-GlcNAc. The O-antigen nucleotide sugar biosynthesis genes often form gene clusters with glycosyltransferase genes and other processing genes such as for translocation and polymerization.

## dTDP-D-Fuc4NAc biosynthesis, Glc-1P => dTDP-D-Fuc4NAc (module M01025, complete in this genome)
(1) D-Glucose 1-phosphate => dTDP-glucose. dTTP + D-Glucose 1-phosphate <=> Diphosphate + dTDP-glucose (R02328, EC 2.7.7.24). Catalysed by glucose-1-phosphate thymidylyltransferase: rmlA2 (E05_20730).
(2) dTDP-glucose => dTDP-4-oxo-6-deoxy-D-glucose. dTDP-glucose <=> dTDP-4-oxo-6-deoxy-D-glucose + H2O (R06513, EC 4.2.1.46). Catalysed by dTDP-glucose 4,6-dehydratase: rffG (E05_20740).
(3) dTDP-4-oxo-6-deoxy-D-glucose => dTDP-4-amino-4,6-dideoxy-D-galactose. dTDP-4-amino-4,6-dideoxy-D-galactose + 2-Oxoglutarate <=> dTDP-4-oxo-6-deoxy-D-glucose + L-Glutamate (R04438, EC 2.6.1.59). Catalysed by dTDP-4-amino-4,6-dideoxygalactose transaminase: E05_20700.
(4) dTDP-4-amino-4,6-dideoxy-D-galactose => dTDP-4-acetamido-4,6-dideoxy-alpha-D-galactose. Acetyl-CoA + dTDP-4-amino-4,6-dideoxy-D-galactose <=> CoA + dTDP-4-acetamido-4,6-dideoxy-alpha-D-galactose (R10142, EC 2.3.1.210). Catalysed by dTDP-4-amino-4,6-dideoxy-D-galactose acyltransferase: E05_20710, E05_20720.

## UDP-ManNAcA biosynthesis, UDP-GlcNAc => UDP-ManNAcA (module M01014, complete in this genome)
(1) UDP-N-acetyl-alpha-D-glucosamine <=> UDP-N-acetyl-D-mannosamine (R00420, EC 5.1.3.14). Catalysed by UDP-N-acetylglucosamine 2-epimerase (non-hydrolysing): E05_20760.
(2) UDP-N-acetyl-D-mannosamine => UDP-N-acetyl-D-mannosaminouronate. UDP-N-acetyl-D-mannosamine + 2 NAD+ + H2O <=> UDP-N-acetyl-D-mannosaminouronate + 2 NADH + 2 H+ (R03317, EC 1.1.1.336). Catalysed by UDP-N-acetyl-D-mannosaminuronic acid dehydrogenase: E05_20750.

## Further reactions
UDP-glucose => UDP-glucuronate. UDP-glucose + H2O + 2 NAD+ <=> UDP-glucuronate + 2 NADH + 2 H+ (R00286, EC 1.1.1.22). Catalysed by UDPglucose 6-dehydrogenase: E05_15870.
GDP-4-dehydro-6-deoxy-D-mannose => GDP-4-amino-4,6-dideoxy-alpha-D-mannose. GDP-4-amino-4,6-dideoxy-alpha-D-mannose + 2-Oxoglutarate <=> GDP-4-dehydro-6-deoxy-D-mannose + L-Glutamate (R10460, EC 2.6.1.102). Catalysed by perosamine synthetase: E05_51680.
D-Mannose 1-phosphate <=> GDP-mannose. GTP + D-Mannose 1-phosphate <=> Diphosphate + GDP-mannose (R00885, EC 2.7.7.13). Catalysed by mannose-1-phosphate guanylyltransferase: manC (E05_49660).
D-Glucose 1-phosphate <=> UDP-glucose. UTP + D-Glucose 1-phosphate <=> Diphosphate + UDP-glucose (R00289, EC 2.7.7.9). Catalysed by UTP--glucose-1-phosphate uridylyltransferase: E05_49680, E05_15860.
N-Acetyl-alpha-D-glucosamine 1-phosphate => UDP-N-acetyl-alpha-D-glucosamine. UTP + N-Acetyl-alpha-D-glucosamine 1-phosphate <=> Diphosphate + UDP-N-acetyl-alpha-D-glucosamine (R00416, EC 2.7.7.23). Catalysed by bifunctional UDP-N-acetylglucosamine pyrophosphorylase / glucosamine-1-phosphate N-acetyltransferase: E05_28930.

## Other genes on the map
E05_49670: UDP-glucose 4-epimerase [K01784; EC 5.1.3.2]
E05_15880: NAD-dependent epimerase/dehydratase [K08679; EC 5.1.3.6]
E05_13280: mannose-6-phosphate isomerase, class I [K01809; EC 5.3.1.8]
manB (E05_01340): ManB protein [K01840; EC 5.4.2.8]

## Compounds on the reference map, across all species
UDP-glucose; UDP-N-acetyl-alpha-D-glucosamine; UDP-alpha-D-galactose; D-Fructose 6-phosphate; GDP-mannose; D-Glucose 1-phosphate; CMP-N-acetylneuraminate; UDP-glucuronate; UDP-N-acetyl-D-galactosamine; N-Acetylneuraminate; D-Mannose 6-phosphate; GDP-L-fucose; CDP-glucose; UDP-D-galacturonate; D-Mannose 1-phosphate; N-Acetyl-D-mannosamine; dTDP-4-dehydro-beta-L-rhamnose; dTDP-glucose; UDP-N-acetyl-D-mannosamine; CDP-4-dehydro-6-deoxy-D-glucose; GDP-4-dehydro-6-deoxy-D-mannose; CDP-abequose; UDP-L-iduronate; GDP-6-deoxy-D-talose; GDP-6-deoxy-D-mannose; dTDP-6-deoxy-beta-L-talose; dTDP-L-rhamnose; CDP-3,6-dideoxy-D-glucose; CDP-3,6-dideoxy-D-mannose; UDP-alpha-D-galactofuranose; dTDP-4-amino-4,6-dideoxy-D-glucose; CDP-4-dehydro-3,6-dideoxy-D-glucose; dTDP-4-amino-4,6-dideoxy-D-galactose; N-Acetyl-alpha-D-glucosamine 1-phosphate; UDP-N-acetyl-2-amino-2-deoxy-D-glucuronate; UDP-2-acetamido-4-dehydro-2,6-dideoxyglucose; UDP-2-acetamido-4-amino-2,4,6-trideoxy-alpha-D-glucose; dTDP-4-acetamido-4,6-dideoxy-D-glucose; UDP-N-acetyl-D-mannosaminouronate; dTDP-D-fucose; dTDP-4-oxo-6-deoxy-D-glucose; dTDP-3-oxo-6-deoxy-D-glucose; dTDP-3-amino-3,6-dideoxy-D-glucose; UDP-N-acetyl-D-galactosaminuronic acid; CDP-4-dehydro-3,6-dideoxy-D-glucose epimer; CDP-ascarylose; UDP-2,3-diacetamido-2,3-dideoxy-alpha-D-glucuronate; UDP-2,3-diacetamido-2,3-dideoxy-alpha-D-mannuronate; UDP-2-acetamido-2,6-dideoxy-beta-L-arabino-hexos-4-ulose; dTDP-3-amino-3,6-dideoxy-alpha-D-galactopyranose; dTDP-3-dehydro-6-deoxy-alpha-D-galactopyranose; UDP-4-amino-4,6-dideoxy-N-acetyl-beta-L-altrosamine; UDP-2,4-bis(acetamido)-2,4,6-trideoxy-beta-L-altropyranose; 2,4-Bis(acetamido)-2,4,6-trideoxy-beta-L-altropyranose; Pseudaminic acid; CMP-pseudaminic acid; dTDP-3-acetamido-3,6-dideoxy-alpha-D-galactopyranose; UDP-2-acetamido-3-amino-2,3-dideoxy-alpha-D-glucuronate; UDP-2-acetamido-2-deoxy-alpha-D-ribo-hex-3-uluronate; dTDP-4-acetamido-4,6-dideoxy-alpha-D-galactose; GDP-4-dehydro-3,6-dideoxy-alpha-D-mannose; GDP-beta-L-colitose; GDP-4-amino-4,6-dideoxy-alpha-D-mannose; GDP-4-acetamido-4,6-dideoxy-alpha-D-mannose; dTDP-alpha-D-fucofuranose; UDP-2-acetamido-2,6-dideoxy-beta-L-talose; UDP-2-acetamido-2,6-dideoxy-beta-L-lyxo-4-hexulose; UDP-N-acetyl-beta-L-fucosamine; UDP-2-acetamido-2-deoxy-alpha-D-galacturonamide; UDP-2,3-dideoxy-2-acetamido-3-acetamidino-alpha-D-mannuronic acid; UDP-2-acetamido-4-(D-alanylamino)-2,4,6-trideoxy-alpha-D-glucopyranose; UDP-2-acetamido-4-(D-alanylamino)-2,4,6-trideoxy-alpha-D-mannopyranose; 2-Acetamido-4-(D-alanylamino)-2,4,6-trideoxy-D-mannopyranose; 5-N-Acetyl-7-N-(D-alanyl)-legionaminic acid; CMP-5-N-acetyl-7-N-(D-alanyl)-legionaminic acid; UDP-2,4-diacetamido-2,4,6-trideoxy-beta-L-idose; UDP-2,4-diacetamido-2,4,6-trideoxy-beta-L-gulose; 2,4-Diacetamido-2,4,6-trideoxy-beta-L-gulose; 5,7-Diacetamido-3,5,7,9-tetradeoxy-L-glycero-D-galacto-non-2-ulosonic acid; CMP-5,7-diacetamido-3,5,7,9-tetradeoxy-L-glycero-D-galacto-non-2-ulosonic acid; dTDP-3-acetamido-3,6-dideoxy-alpha-D-glucose; UDP-2-acetamido-2,6-dideoxy-beta-L-mannose; UDP-2-acetamido-2,6-dideoxy-beta-L-glucose; UDP-2-acetamido-2,6-dideoxy-alpha-D-galactose; UDP-2-acetamido-2,6-dideoxy-alpha-D-glucose; UDP-2,6-dideoxy-2-acetamidino-beta-L-galactose; UDP-4-amino-4,6-dideoxy-N-acetyl-beta-L-idosamine; GDP-N-formyl-alpha-D-perosamine; UDP-2-acetamido-4-amino-2,4,6-trideoxy-D-galactose; UDP-2-acetamido-2-deoxy-L-altruronic acid

## Modules complete in this genome
CMP-KDO biosynthesis, ribulose-5P => CMP-KDO (M00063)
ADP-LDmanHep biosynthesis, sedoheptulose-7P => ADP-LDmanHep (M00064)
UDP-ManNAcA biosynthesis, UDP-GlcNAc => UDP-ManNAcA (M01014)
dTDP-D-Fuc4NAc biosynthesis, Glc-1P => dTDP-D-Fuc4NAc (M01025)

## Related pathways
Amino sugar and nucleotide sugar metabolism
